Estrogen biosynthesis in Seriola lalandi dorsalis

Class: Steroid biosynthesis. Proteins placed by automatic annotation (unreviewed entries).

Member: 17beta-estradiol 17-dehydrogenase (EC 1.1.1.62). Genes: ENSSLDG00000008313.1 (A0A3B4WZ99)
  17beta-estradiol + NADP(+) = estrone + NADPH + H(+) [RHEA:24616]
  17beta-estradiol + NAD(+) = estrone + NADH + H(+) [RHEA:24612]
